A KEGG organism pathway
Organism: Microbacterium binotii (Prokaryotes > Bacteria > Actinomycetota > Microbacterium)
Derived from the reference map by orthology, which does not show that the pathway is active here.
Only part of this genome's gene assignments is listed here.

[Reaction sequence 1 (genes listed for only part of it)]
(1) Palmitoyl-CoA => trans-Hexadec-2-enoyl-CoA. Palmitoyl-CoA + FAD <=> trans-Hexadec-2-enoyl-CoA + FADH2 (R01279, EC 1.3.3.6, 1.3.8.7). Catalysed by acyl-CoA oxidase: LXM64_01240; acyl-CoA dehydrogenase: LXM64_01160.
(2) trans-Hexadec-2-enoyl-CoA <=> (S)-3-Hydroxyhexadecanoyl-CoA. (S)-3-Hydroxyhexadecanoyl-CoA <=> trans-Hexadec-2-enoyl-CoA + H2O (R04738, EC 4.2.1.17). Catalysed by enoyl-CoA hydratase: LXM64_14165.
(3) (S)-3-Hydroxyhexadecanoyl-CoA <=> 3-Oxopalmitoyl-CoA. Reaction R04737.
(4) 3-Oxopalmitoyl-CoA <=> Tetradecanoyl-CoA + Acetyl-CoA. Tetradecanoyl-CoA + Acetyl-CoA <=> CoA + 3-Oxopalmitoyl-CoA (R03991, EC 2.3.1.16). Catalysed by acetyl-CoA acyltransferase: LXM64_08985, LXM64_14170.
(5) Tetradecanoyl-CoA => trans-Tetradec-2-enoyl-CoA. Tetradecanoyl-CoA + FAD <=> trans-Tetradec-2-enoyl-CoA + FADH2 (R03990, EC 1.3.3.6, 1.3.8.7). Catalysed by acyl-CoA oxidase: LXM64_01240; acyl-CoA dehydrogenase: LXM64_01160.
(6) trans-Tetradec-2-enoyl-CoA <=> (S)-3-Hydroxytetradecanoyl-CoA. (S)-3-Hydroxytetradecanoyl-CoA <=> trans-Tetradec-2-enoyl-CoA + H2O (R04740, EC 4.2.1.17). Catalysed by enoyl-CoA hydratase: LXM64_14165.
(7) (S)-3-Hydroxytetradecanoyl-CoA <=> 3-Oxotetradecanoyl-CoA. Reaction R04739.
(8) 3-Oxotetradecanoyl-CoA <=> Lauroyl-CoA + Acetyl-CoA. Lauroyl-CoA + Acetyl-CoA <=> CoA + 3-Oxotetradecanoyl-CoA (R03858, EC 2.3.1.16). Catalysed by acetyl-CoA acyltransferase: LXM64_08985, LXM64_14170.
(9) Lauroyl-CoA => 2-trans-Dodecenoyl-CoA. Lauroyl-CoA + FAD <=> 2-trans-Dodecenoyl-CoA + FADH2 (R03857, EC 1.3.3.6, 1.3.8.7). Catalysed by acyl-CoA oxidase: LXM64_01240; acyl-CoA dehydrogenase: LXM64_01160.
(10) 2-trans-Dodecenoyl-CoA <=> (S)-3-Hydroxydodecanoyl-CoA. (S)-3-Hydroxydodecanoyl-CoA <=> 2-trans-Dodecenoyl-CoA + H2O (R04170, EC 4.2.1.17). Catalysed by enoyl-CoA hydratase: LXM64_14165.
(11) (S)-3-Hydroxydodecanoyl-CoA <=> 3-Oxododecanoyl-CoA. Reaction R04741.
(12) 3-Oxododecanoyl-CoA <=> Decanoyl-CoA + Acetyl-CoA. Decanoyl-CoA + Acetyl-CoA <=> CoA + 3-Oxododecanoyl-CoA (R04742, EC 2.3.1.16). Catalysed by acetyl-CoA acyltransferase: LXM64_08985, LXM64_14170.
(13) Decanoyl-CoA => trans-Dec-2-enoyl-CoA. Decanoyl-CoA + FAD <=> trans-Dec-2-enoyl-CoA + FADH2 (R04754, EC 1.3.3.6, 1.3.8.7). Catalysed by acyl-CoA oxidase: LXM64_01240; acyl-CoA dehydrogenase: LXM64_01160.
(14) trans-Dec-2-enoyl-CoA <=> (S)-Hydroxydecanoyl-CoA. (S)-Hydroxydecanoyl-CoA <=> trans-Dec-2-enoyl-CoA + H2O (R04744, EC 4.2.1.17). Catalysed by enoyl-CoA hydratase: LXM64_14165.
(15) (S)-Hydroxydecanoyl-CoA <=> 3-Oxodecanoyl-CoA. Reaction R04743.
(16) 3-Oxodecanoyl-CoA <=> Octanoyl-CoA + Acetyl-CoA. Octanoyl-CoA + Acetyl-CoA <=> CoA + 3-Oxodecanoyl-CoA (R03778, EC 2.3.1.16). Catalysed by acetyl-CoA acyltransferase: LXM64_08985, LXM64_14170.
(17) Octanoyl-CoA => trans-Oct-2-enoyl-CoA. Octanoyl-CoA + FAD <=> trans-Oct-2-enoyl-CoA + FADH2 (R03777, EC 1.3.3.6, 1.3.8.7). Catalysed by acyl-CoA oxidase: LXM64_01240; acyl-CoA dehydrogenase: LXM64_01160.
(18) trans-Oct-2-enoyl-CoA <=> (S)-3-Hydroxyoctanoyl-CoA. (S)-3-Hydroxyoctanoyl-CoA <=> trans-Oct-2-enoyl-CoA + H2O (R04746, EC 4.2.1.17). Catalysed by enoyl-CoA hydratase: LXM64_14165.
(19) (S)-3-Hydroxyoctanoyl-CoA <=> 3-Oxooctanoyl-CoA. Reaction R04745.
(20) 3-Oxooctanoyl-CoA <=> Hexanoyl-CoA + Acetyl-CoA. Hexanoyl-CoA + Acetyl-CoA <=> CoA + 3-Oxooctanoyl-CoA (R04747, EC 2.3.1.16). Catalysed by acetyl-CoA acyltransferase: LXM64_08985, LXM64_14170.
(21) Hexanoyl-CoA => trans-Hex-2-enoyl-CoA. Hexanoyl-CoA + FAD <=> trans-Hex-2-enoyl-CoA + FADH2 (R04751, EC 1.3.3.6, 1.3.8.7). Catalysed by acyl-CoA oxidase: LXM64_01240; acyl-CoA dehydrogenase: LXM64_01160.
(22) trans-Hex-2-enoyl-CoA <=> (S)-Hydroxyhexanoyl-CoA. (S)-Hydroxyhexanoyl-CoA <=> trans-Hex-2-enoyl-CoA + H2O (R04749, EC 4.2.1.17). Catalysed by enoyl-CoA hydratase: LXM64_14165.
(23) (S)-Hydroxyhexanoyl-CoA <=> 3-Oxohexanoyl-CoA. Reaction R04748.
(24) 3-Oxohexanoyl-CoA <=> Butanoyl-CoA + Acetyl-CoA. Acetyl-CoA + Butanoyl-CoA <=> CoA + 3-Oxohexanoyl-CoA (R01177, EC 2.3.1.16, 2.3.1.9). Catalysed by acetyl-CoA C-acetyltransferase: LXM64_07140, LXM64_10730; acetyl-CoA acyltransferase: LXM64_08985, LXM64_14170.
(25) Butanoyl-CoA => Crotonoyl-CoA. Butanoyl-CoA + FAD <=> FADH2 + Crotonoyl-CoA (R01175, EC 1.3.3.6, 1.3.8.7). Catalysed by acyl-CoA oxidase: LXM64_01240; acyl-CoA dehydrogenase: LXM64_01160.
(26) Crotonoyl-CoA <=> (S)-3-Hydroxybutanoyl-CoA. (S)-3-Hydroxybutanoyl-CoA <=> Crotonoyl-CoA + H2O (R03026, EC 4.2.1.17). Catalysed by enoyl-CoA hydratase: LXM64_14165.
(27) (S)-3-Hydroxybutanoyl-CoA <=> Acetoacetyl-CoA. Reaction R01975.
(28) Acetoacetyl-CoA <=> Acetyl-CoA. 2 Acetyl-CoA <=> CoA + Acetoacetyl-CoA (R00238, EC 2.3.1.16, 2.3.1.9). Catalysed by acetyl-CoA C-acetyltransferase: LXM64_07140, LXM64_10730; acetyl-CoA acyltransferase: LXM64_08985, LXM64_14170.

[Further reactions]
- Hexadecanoic acid <=> Palmitoyl-CoA. ATP + Hexadecanoic acid + CoA <=> AMP + Palmitoyl-CoA + Diphosphate (R01280, EC 6.2.1.3). Catalysed by long-chain-fatty-acid---CoA ligase: LXM64_02915, LXM64_07750, LXM64_10095.
- Glutaryl-CoA => Crotonoyl-CoA. Glutaryl-CoA + FAD <=> FADH2 + Crotonoyl-CoA + CO2 (R02487, EC 1.3.8.6). Catalysed by glutaryl-CoA dehydrogenase: LXM64_12630, LXM64_14105, LXM64_14715.
- Primary alcohol <=> Aldehyde. Primary alcohol + NAD+ <=> Aldehyde + NADH + H+ (R00623, EC 1.1.1.1). Catalysed by acetaldehyde dehydrogenase / alcohol dehydrogenase: adhE (LXM64_07180).

Name of this pathway: Fatty acid degradation - Microbacterium binotii
KEGG pathway mbin00071
Class: Metabolism > Lipid metabolism

[Modules complete in this genome]
- beta-Oxidation, acyl-CoA synthesis (M00086)
